A KEGG organism pathway
Organism: Allobosea sp. Tri-49 (Prokaryotes > Bacteria > Alphaproteobacteria > Allobosea)
Projected from a reference pathway through KEGG orthologs, so not all of it need apply to this organism.

## Reactions
* Chorismate <=> Isochorismate (R01717, EC 5.4.4.2). Catalysed by isochorismate synthase: BLM15_10810.
* Isochorismate => (2S,3S)-2,3-Dihydro-2,3-dihydroxybenzoate. Isochorismate + H2O <=> (2S,3S)-2,3-Dihydro-2,3-dihydroxybenzoate + Pyruvate (R03037, EC 3.3.2.1). Catalysed by bifunctional isochorismate lyase / aryl carrier protein: BLM15_10800.
* (2S,3S)-2,3-Dihydro-2,3-dihydroxybenzoate => 2,3-Dihydroxybenzoate. (2S,3S)-2,3-Dihydro-2,3-dihydroxybenzoate + NAD+ <=> 2,3-Dihydroxybenzoate + NADH + H+ (R01505, EC 1.3.1.28). Catalysed by 2,3-dihydro-2,3-dihydroxybenzoate dehydrogenase: BLM15_10795.
* 2,3-Dihydroxybenzoate => Enterochelin. 6 ATP + 3 2,3-Dihydroxybenzoate + 3 L-Serine <=> Enterochelin + 6 AMP + 6 Diphosphate (R07644, EC 6.3.2.14). Catalysed by bifunctional isochorismate lyase / aryl carrier protein: BLM15_10800; enterobactin synthetase component D / holo-[acyl-carrier protein] synthase: BLM15_10790; 2,3-dihydroxybenzoate---[aryl-carrier protein] ligase: entE (BLM15_10805); L-serine---[L-seryl-carrier protein] ligase: BLM15_10825.

Name of this pathway: Biosynthesis of siderophore group nonribosomal peptides - Allobosea sp. Tri-49
KEGG pathway boi01053
Class: Metabolism > Metabolism of terpenoids and polyketides
